A KEGG organism pathway
Organism: Brevibacillus choshinensis (Prokaryotes > Bacteria > Bacilli > Brevibacillus)
The steps and any description are KEGG's general ones. This genome's genes are matched to them by orthology.
Only part of this genome's gene assignments is listed here.

[Reactions]
  L-Tyrosine <=> 3-(4-Hydroxyphenyl)pyruvate. L-Tyrosine + 2-Oxoglutarate <=> 3-(4-Hydroxyphenyl)pyruvate + L-Glutamate (R00734, EC 2.6.1.9). Catalysed by histidinol-phosphate aminotransferase: JNE38_04530, JNE38_12830.
  Prephenate => 3-(4-Hydroxyphenyl)pyruvate. Prephenate + NAD+ <=> 3-(4-Hydroxyphenyl)pyruvate + CO2 + NADH + H+ (R01728, EC 1.3.1.12). Catalysed by prephenate dehydrogenase: JNE38_12835.

The pathway described above: Novobiocin biosynthesis - Brevibacillus choshinensis
KEGG pathway bchs00401
Class: Metabolism > Biosynthesis of other secondary metabolites
